Pathway: Nitrogen metabolism - Desulfobacca acetoxidans
KEGG pathway dao00910
Organism: Desulfobacca acetoxidans (Prokaryotes > Bacteria > Thermodesulfobacteriota > Desulfobacca)
The steps and any description are KEGG's general ones. This genome's genes are matched to them by orthology.
Only part of this genome's gene assignments is listed here.
Class: Metabolism > Energy metabolism

The biological process of the nitrogen cycle is a complex interplay among different microorganisms catalyzing different reactions, where nitrogen is found in various oxidation states ranging from +5 in nitrate to -3 in ammonia. The core nitrogen cycle involves four reduction pathways and two oxidation pathways. Nitrogen fixation is the process of reducing atmospheric molecular nitrogen to ammonia, a biologically useful reduced form incorporated into amino acids and other vital compounds. The ability of fixing atmospheric nitrogen by the nitrogenase enzyme complex is present in restricted prokaryotes (diazotrophs). The other reduction pathways are assimilatory nitrate reduction and dissimilatory nitrate reduction both for conversion to ammonia, and denitrification. Denitrification is a respiration in which nitrate or nitrite is reduced as a terminal electron acceptor under low oxygen or anoxic conditions, producing gaseous nitrogen compounds (N2, NO and N2O) to the atmosphere. The two oxidation pathways are nitrification and anaerobic ammonium oxidation (anammox). Nitrification is the oxidation of ammonia (NH3) with oxygen into nitrite followed by the oxidation of nitrite into nitrate. The first step is performed by ammonia-oxidizing microorganisms (e.g., Nitrosomonas and Nitrosococcus) and the second step by nitrite-oxidizing microorganisms (e.g., Nitrobacter). Anammox is a biochemical process of oxidizing ammonium (NH4+) into dinitrogen gas (N2) using nitrite as an electron acceptor. It occurs in the anammoxosome, a membrane bound compartment inside the cytoplasm, of anammox bacteria (e.g., Planctomycetes).

## Reactions
* Nitrogen => Ammonia. 16 ATP + Nitrogen + 8 Reduced ferredoxin + 8 H+ + 16 H2O <=> 16 Orthophosphate + 16 ADP + 8 Oxidized ferredoxin + 2 Ammonia + Hydrogen (R05185, EC 1.18.6.1). Catalysed by nitrogenase molybdenum-iron protein alpha chain: Desac_0353; nitrogenase iron protein NifH: Desac_0350; nitrogenase molybdenum-iron protein beta chain: Desac_0354.
* Ammonia => L-Glutamine. ATP + L-Glutamate + Ammonia <=> ADP + Orthophosphate + L-Glutamine (R00253, EC 6.3.1.2). Catalysed by glutamine synthetase: Desac_1040.
* L-Glutamate <=> Ammonia. L-Glutamate + NAD+ + H2O <=> 2-Oxoglutarate + Ammonia + NADH + H+ (R00243, EC 1.4.1.3). Catalysed by glutamate dehydrogenase (NAD(P)+): Desac_1897, Desac_2438.
* L-Glutamate <=> Ammonia. L-Glutamate + NADP+ + H2O <=> 2-Oxoglutarate + Ammonia + NADPH + H+ (R00248, EC 1.4.1.13, 1.4.1.3). Catalysed by glutamate dehydrogenase (NAD(P)+): Desac_1897, Desac_2438; glutamate synthase (NADPH) small chain: Desac_0151.
* L-Glutamine => L-Glutamate. 2 L-Glutamate + NADP+ <=> L-Glutamine + 2-Oxoglutarate + NADPH + H+ (R00114, EC 1.4.1.13). Catalysed by glutamate synthase (NADPH) small chain: Desac_0151.
* CO2 => HCO3-. HCO3- + H+ <=> CO2 + H2O (R10092, EC 4.2.1.1). Catalysed by carbonic anhydrase: Desac_0304.
* Hydroxylamine => Ammonia. Ammonia + NAD+ + H2O <=> Hydroxylamine + NADH + H+ (R00143, EC 1.7.99.1). Catalysed by hydroxylamine reductase: Desac_1317.
* 2-Nitropropane => Nitrite. Ethylnitronate + Oxygen + Reduced FMN <=> Acetaldehyde + Nitrite + FMN + H2O (R00025, EC 1.13.12.16). Catalysed by nitronate monooxygenase: Desac_1684.

## Modules complete in this genome
* Nitrogen fixation, nitrogen => ammonia (M00175)
